Amino acid biosynthesis

Organism: Digitaria exilis
Source: Plant Reactome R-DEX-5655122; GO: amino acid biosynthetic process (GO:0008652)

Inferred computationally, by protein orthology, from the curated rice pathway; names of forms and residue numbers follow that pathway's proteins.

Parent pathway: Amino acid metabolism
Contains the pathways:
- Alanine biosynthesis III
- Beta-alanine biosynthesis I
- Beta-alanine biosynthesis II
- Beta-alanine biosynthesis III
- Arginine biosynthesis
- Arginine biosynthesis II (acetyl cycle)
- Arginine degradation
- Asparagine biosynthesis
- Asparagine biosynthesis III
- Aspartate biosynthesis I
- Canavanine biosynthesis
- Citrulline biosynthesis
- Cysteine biosynthesis I
- Glutamate biosynthesis I
- Glutamate biosynthesis IV
- Glutamate biosynthesis V
- Glutamine biosynthesis I
- Glycine biosynthesis I
- Histidine biosynthesis I
- Homocysteine biosynthesis
- Homoserine biosynthesis
- Isoleucine biosynthesis from threonine
- Leucine biosynthesis
- Lysine biosynthesis I
- Lysine biosynthesis II
- Lysine biosynthesis VI
- Methionine biosynthesis II
- Ornithine biosynthesis
- Phenylalanine biosynthesis I
- Tryptophan biosynthesis
- Proline biosynthesis I
- Proline biosynthesis V (from arginine)
- Threonine biosynthesis from homoserine
- Valine biosynthesis
- Chorismate biosynthesis
- Glycine betaine biosynthesis III

Members (sub-pathways included) (282): Dexi1A01G0002420, Dexi1A01G0005740, Dexi1A01G0006570, Dexi1A01G0010370, Dexi1A01G0011920, Dexi1A01G0012820, Dexi1A01G0012960, Dexi1A01G0014940, Dexi1A01G0019580, Dexi1A01G0020010, Dexi1A01G0022270, Dexi1A01G0023590, Dexi1A01G0023750, Dexi1A01G0023760, Dexi1A01G0024580, Dexi1A01G0024710, Dexi1A01G0024800, Dexi1A01G0026760, Dexi1A01G0029110, Dexi1A01G0030260, Dexi1A01G0032350, Dexi1B01G0002370, Dexi1B01G0005430, Dexi1B01G0006210, Dexi1B01G0009770, Dexi1B01G0011340, Dexi1B01G0011350, Dexi1B01G0012270, Dexi1B01G0017860, Dexi1B01G0018210, Dexi1B01G0018730, Dexi1B01G0022620, Dexi1B01G0022800, Dexi1B01G0023490, Dexi1B01G0023610, Dexi1B01G0025600, Dexi1B01G0026350, Dexi1B01G0029150, Dexi1B01G0031520, Dexi2A01G0003190, Dexi2A01G0005050, Dexi2A01G0010190, Dexi2A01G0010250, Dexi2A01G0012060, Dexi2A01G0014240, Dexi2A01G0018730, Dexi2A01G0021260, Dexi2A01G0024470, Dexi2A01G0026800, Dexi2A01G0033190, Dexi2A01G0033280, Dexi2A01G0033660, Dexi2A01G0035690, Dexi2A01G0037420, Dexi2A01G0037570, Dexi2B01G0002960, Dexi2B01G0004490, Dexi2B01G0009540, Dexi2B01G0009570, Dexi2B01G0013220, Dexi2B01G0017530, Dexi2B01G0019880, Dexi2B01G0023190, Dexi2B01G0025450, Dexi2B01G0032030, Dexi2B01G0032110, Dexi2B01G0032390, Dexi2B01G0034420, Dexi2B01G0036440, Dexi2B01G0036590, Dexi3A01G0001510, Dexi3A01G0002410, Dexi3A01G0006330, Dexi3A01G0010080, Dexi3A01G0015900, Dexi3A01G0016910, Dexi3A01G0017870, Dexi3A01G0021290, Dexi3A01G0022040, Dexi3A01G0022230, Dexi3A01G0024290, Dexi3A01G0024520, Dexi3A01G0032970, Dexi3A01G0033060, Dexi3A01G0034210, Dexi3A01G0034830, Dexi3A01G0035990, Dexi3A01G0036000, Dexi3A01G0036010, Dexi3B01G0002480, Dexi3B01G0006270, Dexi3B01G0006280, Dexi3B01G0010250, Dexi3B01G0016220, Dexi3B01G0017320, Dexi3B01G0018280, Dexi3B01G0021860, Dexi3B01G0022740, Dexi3B01G0022940, Dexi3B01G0024940, Dexi3B01G0028240, Dexi3B01G0034390, Dexi3B01G0034480, Dexi3B01G0035930, Dexi3B01G0036600, Dexi3B01G0037920, Dexi3B01G0037930, Dexi3B01G0037940, Dexi4A01G0005540, Dexi4A01G0010860, Dexi4A01G0012600, Dexi4A01G0014940, Dexi4A01G0017690, Dexi4A01G0018170, Dexi4A01G0020110, Dexi4A01G0022070, Dexi4B01G0009320, Dexi4B01G0011150, Dexi4B01G0012690, Dexi4B01G0017340, Dexi4B01G0017780, Dexi4B01G0019180, Dexi4B01G0019620, Dexi4B01G0021290, Dexi5A01G0010680, Dexi5A01G0011700, Dexi5A01G0012900, Dexi5A01G0012990, Dexi5A01G0016030, Dexi5A01G0021330, Dexi5A01G0021980, Dexi5A01G0027660, Dexi5A01G0027920, Dexi5A01G0030140, Dexi5A01G0033700, Dexi5A01G0037480, Dexi5A01G0038650, Dexi5B01G0005930, Dexi5B01G0005970, Dexi5B01G0010920, Dexi5B01G0013150, Dexi5B01G0016240, Dexi5B01G0021410, Dexi5B01G0022080, Dexi5B01G0023770, Dexi5B01G0025660, Dexi5B01G0027860, Dexi5B01G0028100, Dexi5B01G0030470, Dexi5B01G0033880, Dexi5B01G0037380, Dexi6A01G0002330, Dexi6A01G0002340, Dexi6A01G0002930, Dexi6A01G0006390, Dexi6A01G0009440, Dexi6A01G0010390, Dexi6A01G0011160, Dexi6A01G0011300, Dexi6A01G0011390, Dexi6A01G0013850, Dexi6A01G0014780, Dexi6A01G0015950, Dexi6A01G0020940, Dexi6A01G0021370, Dexi6B01G0002220, Dexi6B01G0002230, Dexi6B01G0002850, Dexi6B01G0005830, Dexi6B01G0008190, Dexi6B01G0009240, Dexi6B01G0009380, Dexi6B01G0009460, Dexi6B01G0012100, Dexi6B01G0013100, Dexi6B01G0015260, Dexi6B01G0019910, Dexi6B01G0020350, Dexi7A01G0009040, Dexi7A01G0009070, Dexi7A01G0009950, Dexi7A01G0015290, Dexi7A01G0016260, Dexi7A01G0018970, Dexi7A01G0019270, Dexi7A01G0021660, Dexi7B01G0000500, Dexi7B01G0009940, Dexi7B01G0009970, Dexi7B01G0010850, Dexi7B01G0016070, Dexi7B01G0016890, Dexi7B01G0019760, Dexi7B01G0020090, Dexi7B01G0022340, Dexi8A01G0002520, Dexi8A01G0007290, Dexi8A01G0014630, Dexi8B01G0002310, Dexi8B01G0005990, Dexi8B01G0006280, Dexi9A01G0001080, Dexi9A01G0002710, Dexi9A01G0005220, Dexi9A01G0006140, Dexi9A01G0006280, Dexi9A01G0007820, Dexi9A01G0009430, Dexi9A01G0009550, Dexi9A01G0011070, Dexi9A01G0011340, Dexi9A01G0011370, Dexi9A01G0015390, Dexi9A01G0016230, Dexi9A01G0021160, Dexi9A01G0028680, Dexi9A01G0029510, Dexi9A01G0029560, Dexi9A01G0033620, Dexi9A01G0038220, Dexi9A01G0038590, Dexi9A01G0038970, Dexi9A01G0039540, Dexi9A01G0040450, Dexi9A01G0041050, Dexi9A01G0041060, Dexi9A01G0042780, Dexi9A01G0044370, Dexi9A01G0044440, Dexi9A01G0045220, Dexi9A01G0047910, Dexi9A01G0047930, Dexi9A01G0048510, Dexi9A01G0049070, Dexi9A01G0049620, Dexi9B01G0000980, Dexi9B01G0002450, Dexi9B01G0005010, Dexi9B01G0005860, Dexi9B01G0005970, Dexi9B01G0007470, Dexi9B01G0009090, Dexi9B01G0009190, Dexi9B01G0010610, Dexi9B01G0010880, Dexi9B01G0010910, Dexi9B01G0012140, Dexi9B01G0013120, Dexi9B01G0020680, Dexi9B01G0026720, Dexi9B01G0027570, Dexi9B01G0028390, Dexi9B01G0028440, Dexi9B01G0029880, Dexi9B01G0032440, Dexi9B01G0037150, Dexi9B01G0037530, Dexi9B01G0037960, Dexi9B01G0038520, Dexi9B01G0039540, Dexi9B01G0040160, Dexi9B01G0040170, Dexi9B01G0041890, Dexi9B01G0043650, Dexi9B01G0043700, Dexi9B01G0044480, Dexi9B01G0047200, Dexi9B01G0047320, Dexi9B01G0047340, Dexi9B01G0047930, Dexi9B01G0048530, Dexi9B01G0049150, DexiUA01G0006910, DexiUA01G0006950, DexiUA01G0009170, DexiUA01G0011390, DexiUA01G0011430, DexiUA01G0011940, DexiUA01G0015190, DexiUA01G0019220, DexiUA01G0022230, DexiUA01G0024330